Cyanoamino acid metabolism - Alkalibacterium sp. f15
KEGG pathway alkf00460
Organism: Alkalibacterium sp. f15 (Prokaryotes > Bacteria > Bacilli > Alkalibacterium)
The steps and any description are KEGG's general ones. This genome's genes are matched to them by orthology.
Only part of this genome's gene assignments is listed here.
Class: Metabolism > Metabolism of other amino acids

Reactions:
* 3-Cyano-L-alanine => gamma-Glutamyl-beta-cyanoalanine. 3-Cyano-L-alanine + L-Glutamate <=> gamma-Glutamyl-beta-cyanoalanine + H2O (R03970, EC 2.3.2.2). Catalysed by gamma-glutamyltranspeptidase / glutathione hydrolase: ggt (ACO1PF_03380).
* 3-Aminopropiononitrile => gamma-Glutamyl-beta-aminopropiononitrile. 3-Aminopropiononitrile + L-Glutamate <=> gamma-Glutamyl-beta-aminopropiononitrile + H2O (R03971, EC 2.3.2.2). Catalysed by gamma-glutamyltranspeptidase / glutathione hydrolase: ggt.
* Dhurrin => (S)-4-Hydroxymandelonitrile. Dhurrin + H2O <=> (S)-4-Hydroxymandelonitrile + beta-D-Glucose (R10035, EC 3.2.1.21). Catalysed by beta-glucosidase: bglX (ACO1PF_09750).
* Glycine <=> L-Serine. 5,10-Methylenetetrahydrofolate + Glycine + H2O <=> Tetrahydrofolate + L-Serine (R00945, EC 2.1.2.1). Catalysed by glycine hydroxymethyltransferase: glyA (ACO1PF_04995).
* Prunasin => Mandelonitrile. Prunasin + H2O <=> Mandelonitrile + D-Glucose (R02558, EC 3.2.1.21). Catalysed by beta-glucosidase: bglX.
* Amygdalin => Prunasin. Prunasin + D-Glucose <=> Amygdalin + H2O (R02985, EC 3.2.1.21). Catalysed by beta-glucosidase: bglX.
* Lotaustralin => (2R)-2-Hydroxy-2-methylbutanenitrile. Lotaustralin + H2O <=> (2R)-2-Hydroxy-2-methylbutanenitrile + beta-D-Glucose (R10039, EC 3.2.1.21). Catalysed by beta-glucosidase: bglX.
* Linamarin => Acetone cyanohydrin. Linamarin + H2O <=> Acetone cyanohydrin + beta-D-Glucose (R10040, EC 3.2.1.21). Catalysed by beta-glucosidase: bglX.
